heparan sulfate biosynthetic pathway
Mus musculus, Rat Genome Database Pathway Ontology annotations

Those metabolic reactions involved in the biosynthesis of heparan sulfate. Heparan sulfate is a glycosaminoglycan occurring in the cell membrane of most cells. It consists of repeating disaccharide units in specific linkage, each composed of a glucosamine residue linked to a uronic acid, either glucuronic acid or L-iduronic acid, which may be sulfated.

Identifier: PW:0000524
Parent terms: is a glycosaminoglycan biosynthetic pathway; is a heparan sulfate metabolic pathway
Evidence codes: IEA electronic annotation

Genes annotated directly: IEA from KEGG (26):
B3galt6, B3gat1, B3gat2, B3gat3, B4galt7, Ext1, Ext2, Extl1, Extl2, Extl3, Glce, Hs2st1, Hs3st1, Hs3st2, Hs3st3a1, Hs3st3b1, Hs3st5, Hs6st1, Hs6st2, Hs6st3, Ndst1, Ndst2, Ndst3, Ndst4, Xylt1,
Xylt2
